MapMan bin: RNA processing > pre-RNA splicing > spliceosome-associated non-snRNP MOS4-associated complex (MAC) > associated components > component MOS2
Species: Chenopodium quinoa
Database: MapMan bin assignment (MapMan store resource 546)
Identifier: 16.1.3.2.8
Parent bin: RNA processing > pre-RNA splicing > spliceosome-associated non-snRNP MOS4-associated complex (MAC) > associated components

Genes assigned to this bin (2):
- aur62008525-ra
- aur62019030-ra
